One subsystem of EMBL GEMs Thermovibrio ammonificans HB 1, a genome-scale metabolic model of Thermovibrio ammonificans HB 1: 11 reactions and 10 genes.
The model file names no subsystems; reactions are grouped by the subsystem or pathway that their identifiers have in BiGG, VMH, KEGG or MetaCyc, so a group may be only a fragment of its pathway.

reaction | equation | compartment | EC | gene rule | PMID
Chloride transport out via proton antiport (2:1) (periplasm) | H+ [cytosol] + 2 Chloride [periplasm] -> 2 Chloride [cytosol] + H+ [periplasm] | several | - | - | -
Copper transport in via permease (no H+) | Cu2+ [periplasm] -> Cu2+ [cytosol] | several | - | - | -
Iron (II) transport via ABC system (periplasm) | ATP [cytosol] + H2O [cytosol] + Fe2+ [periplasm] -> ADP [cytosol] + Fe2+ [cytosol] + H+ [cytosol] + Phosphate [cytosol] | several | - | WP_013538062.1 or WP_083797259.1 | -
Fe-enterobactin transport via ABC system (periplasm) | ATP [cytosol] + H2O [cytosol] + Fe-enterobactin [periplasm] -> ADP [cytosol] + Fe-enterobactin [cytosol] + H+ [cytosol] + Phosphate [cytosol] | several | 3.6.3.34 | - | -
Fe-enterobactin reduction (Fe(III)-unloading) | FADH2 + 2 Fe-enterobactin -> 2 Enterochelin + FAD + 2 Fe2+ + 2 H+ | cytosol | - | - | -
Enterochelin transport (secretion periplasm) | Enterochelin [periplasm] + H+ [periplasm] -> H+ [cytosol] + Enterochelin [extracellular space] | several | - | WP_013537073.1 | -
Potassium transport in via proton symport (periplasm) | H+ [periplasm] + Potassium [periplasm] -> H+ [cytosol] + Potassium [cytosol] | several | - | WP_013537115.1 or WP_049767030.1 or (WP_013537114.1 and WP_013537115.1) | -
Manganese transport in via permease (no H+) | Mn2+ [periplasm] -> Mn2+ [cytosol] | several | - | - | -
Ammonia reversible transport (periplasm) | Ammonium [periplasm] <-> Ammonium [cytosol] | several | - | WP_013538436.1 (can also be spontaneous) | -
Phosphate transport via ABC system (uptake, periplasm) | ATP [cytosol] + H2O [cytosol] + Phosphate [periplasm] -> ADP [cytosol] + H+ [cytosol] + 2 Phosphate [cytosol] | several | 3.6.3.27 | WP_013537073.1 and WP_013538246.1 and WP_013538247.1 and WP_013538248.1 | -
Sulfate transport in via proton symport (periplasm to cytoplasm) | H+ [periplasm] + Sulfate [periplasm] -> H+ [cytosol] + Sulfate [cytosol] | several | - | - | -

Subsystem: Inorganic Ion Transport and Metabolism